4 hydroxyphenylacetate catabolism in Kitasatospora cheerisanensis KCTC 2395
Subsystem of EMBL GEMs Kitasatospora cheerisanensis KCTC 2395, a genome-scale metabolic model of Kitasatospora cheerisanensis KCTC 2395. It holds 5 reactions and 4 genes.
The model file names no subsystems; reactions are grouped by the subsystem or pathway that their identifiers have in BiGG, VMH, KEGG or MetaCyc, so a group may be only a fragment of its pathway.

- Flavin adenine dinucleotide reduced + O2 + 4-Hydroxyphenylacetate => Flavin adenine dinucleotide oxidized + H2O + 3-4-Dihydroxyphenylacetate in the cytosol. 4 hydroxyphenylacetate 3 monooxygenase FADH2 (EC 1.14.14.9), encoded by WP_035867629.1.
- O2 + 3-4-Dihydroxyphenylacetate => H+ + 2-Hydroxy-5-carboxymethylmuconate-Semialdehyde in the cytosol. 3 4 dihydroxyphenylacetate 2 3 dioxygenase (EC 1.13.11.15), no gene assigned.
- 5-Carboxymethyl-2-hydroxymuconate => 5-Carboxy-2-oxohept-3-enedioate in the cytosol. 5 carboxymethyl 2 hydroxymuconate delta isomerase (EC 5.3.3.10), no gene assigned.
- H+ + 5-Carboxy-2-oxohept-3-enedioate => CO2 + 2-Hydroxyhepta-2-4-dienedioate in the cytosol. 5 carboxy 2 oxohept 3 enedioate decarboxylation, encoded by WP_035866440.1 or WP_035870527.1.
- H+ + Nicotinamide adenine dinucleotide - reduced + O2 + 4-Hydroxyphenylacetate => H2O + Nicotinamide adenine dinucleotide + 3-4-Dihydroxyphenylacetate in the cytosol. 4 hydroxyphenylacetate 3 monooxygenase nadh (EC 1.14.14.9), encoded by WP_035867629.1 or WP_035872988.1 or (WP_035867629.1 and WP_035872988.1).